Glycerophospholipid metabolism - Acropora digitifera (stony coral)
KEGG pathway adf00564
Organism: Acropora digitifera (stony coral) (Eukaryotes > Animals > other Eumetazoa > Cnidarians)
Derived from the reference map by orthology, which does not show that the pathway is active here.
Class: Metabolism > Lipid metabolism

Phosphatidylcholine (PC) biosynthesis, choline => PC (module M00090, complete in this genome):
(1) Choline => Choline phosphate. ATP + Choline <=> ADP + Choline phosphate (R01021, EC 2.7.1.32). Catalysed by choline/ethanolamine kinase: 107345151.
(2) Choline phosphate => CDP-choline. CTP + Choline phosphate <=> Diphosphate + CDP-choline (R01890, EC 2.7.7.15). Catalysed by choline-phosphate cytidylyltransferase: 107345280.
(3) CDP-choline => Phosphatidylcholine. CDP-choline + 1,2-Diacyl-sn-glycerol <=> CMP + Phosphatidylcholine (R01321, EC 2.7.8.2). Catalysed by choline/ethanolamine phosphotransferase: 107349498.

Phosphatidylcholine (PC) biosynthesis, PE => PC (module M00091, complete in this genome):
(1) Phosphatidylethanolamine => Phosphatidyl-N-methylethanolamine. S-Adenosyl-L-methionine + Phosphatidylethanolamine <=> S-Adenosyl-L-homocysteine + Phosphatidyl-N-methylethanolamine (R02056, EC 2.1.1.17). Catalysed by phosphatidylethanolamine/phosphatidyl-N-methylethanolamine N-methyltransferase: 107332339.
(2) Phosphatidyl-N-methylethanolamine => Phosphatidyl-N-dimethylethanolamine. S-Adenosyl-L-methionine + Phosphatidyl-N-methylethanolamine <=> S-Adenosyl-L-homocysteine + Phosphatidyl-N-dimethylethanolamine (R03424, EC 2.1.1.71). Catalysed by phosphatidylethanolamine/phosphatidyl-N-methylethanolamine N-methyltransferase: 107332339.
(3) Phosphatidyl-N-dimethylethanolamine => Phosphatidylcholine. S-Adenosyl-L-methionine + Phosphatidyl-N-dimethylethanolamine <=> S-Adenosyl-L-homocysteine + Phosphatidylcholine (R01320, EC 2.1.1.71). Catalysed by phosphatidylethanolamine/phosphatidyl-N-methylethanolamine N-methyltransferase: 107332339.

Phosphatidylethanolamine (PE) biosynthesis, ethanolamine => PE (module M00092, complete in this genome):
(1) Ethanolamine => Ethanolamine phosphate. ATP + Ethanolamine <=> ADP + Ethanolamine phosphate (R01468, EC 2.7.1.82). Catalysed by ethanolamine kinase: 107349529, 107357875; choline/ethanolamine kinase: 107345151.
(2) Ethanolamine phosphate => CDP-ethanolamine. CTP + Ethanolamine phosphate <=> Diphosphate + CDP-ethanolamine (R02038, EC 2.7.7.14). Catalysed by ethanolamine-phosphate cytidylyltransferase: 107347758.
(3) CDP-ethanolamine => Phosphatidylethanolamine. CDP-ethanolamine + 1,2-Diacyl-sn-glycerol <=> CMP + Phosphatidylethanolamine (R02057, EC 2.7.8.1). Catalysed by ethanolaminephosphotransferase: 107337167; choline/ethanolamine phosphotransferase: 107349498.

Phosphatidylethanolamine (PE) biosynthesis, PA => PS => PE (module M00093, partly present):
(1) Phosphatidate => CDP-diacylglycerol. CTP + Phosphatidate <=> Diphosphate + CDP-diacylglycerol (R01799, EC 2.7.7.41). Catalysed by phosphatidate cytidylyltransferase: 107350001.
(2) CDP-diacylglycerol => Phosphatidylserine. Reaction R01800. No gene is listed for this step.
(3) Phosphatidylserine => Phosphatidylethanolamine. Phosphatidylserine <=> Phosphatidylethanolamine + CO2 (R02055, EC 4.1.1.65). Catalysed by phosphatidylserine decarboxylase: 107327369, 107327474, 107347755, 107357785, 107357787, 107357788, 107357789, 107357790, 107357791.

Further reactions:
* Phosphatidylcholine => Phosphatidate. Phosphatidylcholine + H2O <=> Phosphatidate + Choline (R01310, EC 3.1.4.4). Catalysed by phospholipase D1/2: 107352864; phospholipase D3/4: 107338276.
* Phosphatidate => 1,2-Diacyl-sn-glycerol. Phosphatidate + H2O <=> 1,2-Diacyl-sn-glycerol + Orthophosphate (R02239, EC 3.1.3.4). Catalysed by phospholipid phosphatase: 107328044, 107335041, 107335042; phosphatidate phosphatase LPIN: 107341810; diacylglycerol diphosphate phosphatase / phosphatidate phosphatase: 107327785.
* 1,2-Diacyl-sn-glycerol => Phosphatidate. ATP + 1,2-Diacyl-sn-glycerol <=> ADP + Phosphatidate (R02240, EC 2.7.1.107). Catalysed by diacylglycerol kinase (ATP): 107329067, 107333674, 107338860, 107340381, 107343292, 107349317, 107356478.
* Phosphatidylcholine => 1-Acyl-sn-glycero-3-phosphocholine. Phosphatidylcholine + H2O <=> 1-Acyl-sn-glycero-3-phosphocholine + Fatty acid (R01315, EC 3.1.1.4). Catalysed by secretory phospholipase A2: 107329931, 107330135, 107335836, 107336250, 107336251, 107336253, 107339907, 107346309, 107358655; cytosolic phospholipase A2: 107347297, 107353255.
* 1-Acyl-sn-glycero-3-phosphocholine => Phosphatidylcholine. Acyl-CoA + 1-Acyl-sn-glycero-3-phosphocholine <=> CoA + Phosphatidylcholine (R01318, EC 2.3.1.23). Catalysed by lysophosphatidylcholine acyltransferase / lyso-PAF acetyltransferase: 107355771, 107355791; lysophospholipid acyltransferase 5: 107335702.
* 1-Acyl-sn-glycero-3-phosphocholine => sn-Glycero-3-phosphocholine. 1-Acyl-sn-glycero-3-phosphocholine + H2O <=> sn-Glycero-3-phosphocholine + Fatty acid (R02746, EC 3.1.1.5). Catalysed by lysophospholipase III: 107343783, 107343784, 107349891, 107352480, 107355813; lysophospholipid hydrolase: 107346038.
* sn-Glycero-3-phosphocholine => sn-Glycerol 3-phosphate + Choline. sn-Glycero-3-phosphocholine + H2O <=> Choline + sn-Glycerol 3-phosphate (R01030, EC 3.1.4.46). Catalysed by glycerophosphoryl diester phosphodiesterase: 107340335.
* sn-Glycerol 3-phosphate <=> Glycerone phosphate. sn-Glycerol 3-phosphate + NAD+ <=> Glycerone phosphate + NADH + H+ (R00842, EC 1.1.1.8). Catalysed by glycerol-3-phosphate dehydrogenase (NAD+): 107350547.
* Glycerone phosphate => Acylglycerone phosphate. Acyl-CoA + Glycerone phosphate <=> CoA + Acylglycerone phosphate (R01013, EC 2.3.1.42). Catalysed by glyceronephosphate O-acyltransferase: 107357049.
* 1-Acyl-sn-glycerol 3-phosphate => Phosphatidate. Phosphatidate + CoA <=> 1-Acyl-sn-glycerol 3-phosphate + Acyl-CoA (R02241, EC 2.3.1.51). Catalysed by lysophosphatidate acyltransferase: 107339418; lysocardiolipin and lysophospholipid acyltransferase: 107338172; lysophospholipid acyltransferase 1/2: 107336770, 107336771; lysophosphatidic acid acyltransferase / lysophosphatidylinositol acyltransferase: 107355831; lysophosphatidiate acyltransferase: 107340829.
* sn-Glycerol 3-phosphate <=> Glycerone phosphate. sn-Glycerol 3-phosphate + FAD <=> Glycerone phosphate + FADH2 (R00848, EC 1.1.5.3). Catalysed by glycerol-3-phosphate dehydrogenase: 107330618, 107343802.
* sn-Glycerol 3-phosphate => 1-Acyl-sn-glycerol 3-phosphate. sn-Glycerol 3-phosphate + Acyl-CoA <=> 1-Acyl-sn-glycerol 3-phosphate + CoA (R00851, EC 2.3.1.15). Catalysed by glycerol-3-phosphate O-acyltransferase 1/2: 107334925; glycerol-3-phosphate O-acyltransferase 3/4: 107347098.
* CDP-glycerol => sn-Glycerol 3-phosphate. CDP-glycerol + H2O <=> CMP + sn-Glycerol 3-phosphate (R00855, EC 3.6.1.16). Catalysed by manganese-dependent ADP-ribose/CDP-alcohol diphosphatase: 107346478.
* Phosphatidylcholine => Phosphatidylserine. Phosphatidylcholine + L-Serine <=> Phosphatidylserine + Choline (R07377). Catalysed by phosphatidylserine synthase 1: 107336921, 107358568.
* 2-Acyl-sn-glycero-3-phosphocholine => sn-Glycero-3-phosphocholine. 2-Acyl-sn-glycero-3-phosphocholine + H2O <=> sn-Glycero-3-phosphocholine + Fatty acid (R02747, EC 3.1.1.5). Catalysed by lysophospholipase II: 107333977; lysophospholipid hydrolase: 107346038.
* Phosphatidylethanolamine => Phosphatidate. Phosphatidylethanolamine + H2O <=> Ethanolamine + Phosphatidate (R02051, EC 3.1.4.4). Catalysed by phospholipase D1/2: 107352864; phospholipase D3/4: 107338276.
* Phosphatidylethanolamine => Ethanolamine phosphate + 1,2-Diacyl-sn-glycerol. Phosphatidylethanolamine + H2O <=> 1,2-Diacyl-sn-glycerol + Ethanolamine phosphate (R02052, EC 3.1.4.62). Catalysed by ceramide phosphoethanolamine synthase / phosphatidylethanolamine phospholipase C: 107335433.
* Ethanolamine phosphate => Acetaldehyde. Ethanolamine phosphate + H2O <=> Acetaldehyde + Ammonia + Orthophosphate (R00748, EC 4.2.3.2). Catalysed by ethanolamine-phosphate phospho-lyase: 107356041.
* Ethanolamine phosphate => N-Methylethanolamine phosphate. S-Adenosyl-L-methionine + Ethanolamine phosphate <=> S-Adenosyl-L-homocysteine + N-Methylethanolamine phosphate (R02037, EC 2.1.1.103). Catalysed by phosphoethanolamine N-methyltransferase: 107345655.
* N-Methylethanolamine phosphate => Phosphodimethylethanolamine. S-Adenosyl-L-methionine + N-Methylethanolamine phosphate <=> S-Adenosyl-L-homocysteine + Phosphodimethylethanolamine (R06868, EC 2.1.1.103). Catalysed by phosphoethanolamine N-methyltransferase: 107345655.
* Phosphodimethylethanolamine => Choline phosphate. S-Adenosyl-L-methionine + Phosphodimethylethanolamine <=> S-Adenosyl-L-homocysteine + Choline phosphate (R06869, EC 2.1.1.103). Catalysed by phosphoethanolamine N-methyltransferase: 107345655.
* Phosphatidylethanolamine => 1-Acyl-sn-glycero-3-phosphoethanolamine. Phosphatidylethanolamine + H2O <=> 1-Acyl-sn-glycero-3-phosphoethanolamine + Fatty acid (R02053, EC 3.1.1.4). Catalysed by secretory phospholipase A2: 107329931, 107330135, 107335836, 107336250, 107336251, 107336253, 107339907, 107346309, 107358655; cytosolic phospholipase A2: 107347297, 107353255.
* 1-Acyl-sn-glycero-3-phosphoethanolamine => sn-Glycero-3-phosphoethanolamine. 1-Acyl-sn-glycero-3-phosphoethanolamine + H2O <=> Fatty acid + sn-Glycero-3-phosphoethanolamine (R03416, EC 3.1.1.5). Catalysed by lysophospholipid hydrolase: 107346038.
* sn-Glycero-3-phosphoethanolamine => Ethanolamine + sn-Glycerol 3-phosphate. sn-Glycero-3-phosphoethanolamine + H2O <=> Ethanolamine + sn-Glycerol 3-phosphate (R01470, EC 3.1.4.46). Catalysed by glycerophosphoryl diester phosphodiesterase: 107340335.
* 1-Acyl-sn-glycero-3-phosphoethanolamine => Phosphatidylethanolamine. Phosphatidylethanolamine + CoA <=> 1-Acyl-sn-glycero-3-phosphoethanolamine + Acyl-CoA (R04480, EC 2.3.1.23). Catalysed by lysophospholipid acyltransferase 5: 107335702; lysophospholipid acyltransferase 1/2: 107336770, 107336771.
* 2-Acyl-sn-glycero-3-phosphoethanolamine => sn-Glycero-3-phosphoethanolamine. 2-Acyl-sn-glycero-3-phosphoethanolamine + H2O <=> Fatty acid + sn-Glycero-3-phosphoethanolamine (R03417, EC 3.1.1.5). Catalysed by lysophospholipase II: 107333977; lysophospholipid hydrolase: 107346038.
* Phosphatidylethanolamine => Phosphatidylserine. Phosphatidylethanolamine + L-Serine <=> Phosphatidylserine + Ethanolamine (R07376, EC 2.7.8.29). Catalysed by phosphatidylserine synthase 2: 107353714.
* CDP-diacylglycerol => Phosphatidylglycerophosphate. CDP-diacylglycerol + sn-Glycerol 3-phosphate <=> CMP + Phosphatidylglycerophosphate (R01801, EC 2.7.8.5). Catalysed by CDP-diacylglycerol---glycerol-3-phosphate 3-phosphatidyltransferase: 107334900.
* CDP-diacylglycerol + Phosphatidylglycerol => Cardiolipin. Phosphatidylglycerol + CDP-diacylglycerol <=> Cardiolipin + CMP (R02030, EC 2.7.8.41). Catalysed by cardiolipin synthase (CMP-forming): 107337534.
* Monolysocardiolipin => Cardiolipin. Acyl-CoA + Monolysocardiolipin <=> CoA + Cardiolipin (R09037, EC 2.3.1.-). Catalysed by lysocardiolipin and lysophospholipid acyltransferase: 107338172.
* CDP-diacylglycerol => 1-Phosphatidyl-D-myo-inositol. CDP-diacylglycerol + myo-Inositol <=> CMP + 1-Phosphatidyl-D-myo-inositol (R01802, EC 2.7.8.11). Catalysed by CDP-diacylglycerol--inositol 3-phosphatidyltransferase: 107341210, 107347762.
* 1-Acylglycerophosphoinositol => 1-Phosphatidyl-D-myo-inositol. Acyl-CoA + 1-Acylglycerophosphoinositol <=> CoA + 1-Phosphatidyl-D-myo-inositol (R09034, EC 2.3.1.-). Catalysed by lysocardiolipin and lysophospholipid acyltransferase: 107338172; lysophospholipid acyltransferase 7: 107345600; lysophosphatidic acid acyltransferase / lysophosphatidylinositol acyltransferase: 107355831.
* 1-Acyl-sn-glycero-3-phosphoserine => Phosphatidylserine. Acyl-CoA + 1-Acyl-sn-glycero-3-phosphoserine <=> CoA + Phosphatidylserine (R09035, EC 2.3.1.-). Catalysed by lysophospholipid acyltransferase 5: 107335702; lysophospholipid acyltransferase 1/2: 107336770, 107336771.
* 1-Acyl-sn-glycero-3-phosphoglycerol => Phosphatidylglycerol. Acyl-CoA + 1-Acyl-sn-glycero-3-phosphoglycerol <=> CoA + Phosphatidylglycerol (R09036, EC 2.3.1.-). Catalysed by lysophosphatidylcholine acyltransferase / lyso-PAF acetyltransferase: 107355771, 107355791; lysocardiolipin and lysophospholipid acyltransferase: 107338172.

Modules complete in this genome:
* Phosphatidylcholine (PC) biosynthesis, choline => PC (M00090)
* Phosphatidylcholine (PC) biosynthesis, PE => PC (M00091)
* Phosphatidylethanolamine (PE) biosynthesis, ethanolamine => PE (M00092)
